Biosynthesis of various plant secondary metabolites - Alicyclobacillus curvatus
KEGG pathway acur00999
Organism: Alicyclobacillus curvatus (Prokaryotes > Bacteria > Bacilli > Alicyclobacillus)
Genes are placed on KEGG's reference pathway by orthology. The organism may not use every step.
Class: Metabolism > Biosynthesis of other secondary metabolites

## Reactions
  L-Methionine => S-Adenosyl-L-methionine. Orthophosphate + Diphosphate + S-Adenosyl-L-methionine <=> ATP + L-Methionine + H2O (R00177, EC 2.5.1.6). Catalysed by S-adenosylmethionine synthetase: JZ785_15615.
  cis-beta-D-Glucosyl-2-hydroxycinnamate => cis-2-Hydroxycinnamate. cis-beta-D-Glucosyl-2-hydroxycinnamate + H2O <=> cis-2-Hydroxycinnamate + D-Glucose (R04998, EC 3.2.1.21). Catalysed by beta-glucosidase: JZ785_07025; beta-glucosidase: JZ785_07035, JZ785_17470, JZ785_18905.
